A KEGG organism pathway
Organism: Fusobacterium polymorphum (Prokaryotes > Bacteria > Fusobacteriota > Fusobacterium)
The steps and any description are KEGG's general ones. This genome's genes are matched to them by orthology.

Reaction sequence 1
Step 1: L-Glutamine => Carbamoyl phosphate. 2 ATP + L-Glutamine + HCO3- + H2O <=> 2 ADP + Orthophosphate + L-Glutamate + Carbamoyl phosphate (R00575, EC 6.3.5.5). Catalysed by carbamoyl-phosphate synthase large subunit: carB (ERS445057_01924); carbamoyl-phosphate synthase small subunit: carA (ERS445057_01925).
Step 2: Carbamoyl phosphate => N-Carbamoyl-L-aspartate. Carbamoyl phosphate + L-Aspartate <=> Orthophosphate + N-Carbamoyl-L-aspartate (R01397, EC 2.1.3.2). Catalysed by aspartate carbamoyltransferase catalytic subunit: pyrB (ERS445057_01927).
Step 3: N-Carbamoyl-L-aspartate <=> (S)-Dihydroorotate. (S)-Dihydroorotate + H2O <=> N-Carbamoyl-L-aspartate (R01993, EC 3.5.2.3). Catalysed by dihydroorotase: pyrC (ERS445057_01926).
Step 4: (S)-Dihydroorotate <=> Orotate. (S)-Dihydroorotate + NAD+ <=> Orotate + H+ + NADH (R01869, EC 1.3.1.14). Catalysed by dihydroorotate dehydrogenase electron transfer subunit: pyrK_2 (ERS445057_01923); dihydroorotate dehydrogenase (NAD+) catalytic subunit: pyrD_1 (ERS445057_01921).
Step 5: Orotate + 5-Phospho-alpha-D-ribose 1-diphosphate <=> Orotidine 5'-phosphate. Orotidine 5'-phosphate + Diphosphate <=> Orotate + 5-Phospho-alpha-D-ribose 1-diphosphate (R01870, EC 2.4.2.10). Catalysed by orotate phosphoribosyltransferase: pyrE (ERS445057_01917).
Step 6: Orotidine 5'-phosphate => UMP. Orotidine 5'-phosphate <=> UMP + CO2 (R00965, EC 4.1.1.23). Catalysed by orotidine-5'-phosphate decarboxylase: pyrF (ERS445057_01919).

Reaction sequence 2 (genes listed for only part of it)
Step 1: UDP => dUDP. dUDP + Thioredoxin disulfide + H2O <=> Thioredoxin + UDP (R02018, EC 1.17.4.1). Catalysed by ribonucleoside-diphosphate reductase alpha chain: nrdA (ERS445057_00192); ribonucleoside-diphosphate reductase beta chain: nrdB (ERS445057_00193).
Step 2: dUDP <=> dUTP. Reaction R02331. No gene is listed for this step.
Step 3: dUTP => dUMP. dUTP + H2O <=> dUMP + Diphosphate (R02100, EC 3.6.1.23). Catalysed by dUTP diphosphatase: dut (ERS445057_01187).
Step 4: dUMP => dTMP. dUMP + 5,10-Methylenetetrahydrofolate <=> Dihydrofolate + dTMP (R02101, EC 2.1.1.45). Catalysed by thymidylate synthase: thyA1 (ERS445057_00678).
Step 5: dTMP => dTDP. ATP + dTMP <=> ADP + dTDP (R02094, EC 2.7.4.9). Catalysed by dTMP kinase: tmk (ERS445057_00866).
Step 6: dTDP <=> dTTP. Reaction R02093. No gene is listed for this step.

Further reactions
* UMP <=> UDP. ATP + UMP <=> ADP + UDP (R00158, EC 2.7.4.22). Catalysed by uridylate kinase: pyrH (ERS445057_00435).
* Uracil => UMP. UMP + Diphosphate <=> Uracil + 5-Phospho-alpha-D-ribose 1-diphosphate (R00966, EC 2.4.2.9). Catalysed by uracil phosphoribosyltransferase: upp (ERS445057_01815); pyrimidine operon attenuation protein / uracil phosphoribosyltransferase: pyrR (ERS445057_01928).
* dUMP => dUDP. ATP + dUMP <=> ADP + dUDP (R02098, EC 2.7.4.9). Catalysed by dTMP kinase: tmk.
* dTTP => dTMP. dTTP + H2O <=> dTMP + Diphosphate (R11323, EC 3.6.1.-). Catalysed by nucleoside triphosphate pyrophosphatase: maf (ERS445057_01458).
* UTP => UMP. UTP + H2O <=> UMP + Diphosphate (R00662, EC 3.6.1.-). Catalysed by nucleoside triphosphate pyrophosphatase: maf.
* UTP => dUTP. UTP + Formate <=> dUTP + CO2 + H2O (R11635, EC 1.1.98.6). Catalysed by ribonucleoside-triphosphate reductase (formate): nrdD (ERS445057_00752).
* CTP => CMP. CTP + H2O <=> CMP + Diphosphate (R00515, EC 3.6.1.-). Catalysed by nucleoside triphosphate pyrophosphatase: maf.
* CMP <=> CDP. ATP + CMP <=> ADP + CDP (R00512, EC 2.7.4.25). Catalysed by CMP/dCMP kinase: cmk (ERS445057_00451).
* CDP => dCDP. dCDP + Thioredoxin disulfide + H2O <=> Thioredoxin + CDP (R02024, EC 1.17.4.1). Catalysed by ribonucleoside-diphosphate reductase alpha chain: nrdA; ribonucleoside-diphosphate reductase beta chain: nrdB.
* dCMP => dUMP. dCMP + H2O <=> dUMP + Ammonia (R01663, EC 3.5.4.12). Catalysed by dCMP deaminase: ERS445057_00462.
* dCMP <=> dCDP. ATP + dCMP <=> ADP + dCDP (R01665, EC 2.7.4.25). Catalysed by CMP/dCMP kinase: cmk.
* CTP => dCTP. CTP + Formate <=> dCTP + CO2 + H2O (R11636, EC 1.1.98.6). Catalysed by ribonucleoside-triphosphate reductase (formate): nrdD.
* 2',3'-Cyclic UMP => 3'-UMP. 2',3'-Cyclic UMP + H2O <=> 3'-UMP (R03538, EC 3.1.4.16). Catalysed by 2',3'-cyclic-nucleotide 2'-phosphodiesterase: ERS445057_00449.
* 2',3'-Cyclic CMP => 3'-CMP. 2',3'-Cyclic CMP + H2O <=> 3'-CMP (R03929, EC 3.1.4.16). Catalysed by 2',3'-cyclic-nucleotide 2'-phosphodiesterase: ERS445057_00449.

This pathway is Pyrimidine metabolism - Fusobacterium polymorphum.
KEGG pathway fpol00240
Class: Metabolism > Nucleotide metabolism
